# Glycerolipid metabolism - Akanthomyces muscarius
KEGG pathway amus00561
Organism: Akanthomyces muscarius (Eukaryotes > Fungi > Ascomycetes > Sordariomycetes)
The steps and any description are KEGG's general ones. This genome's genes are matched to them by orthology.
Class: Metabolism > Lipid metabolism

[Triacylglycerol biosynthesis (module M00089, complete in this genome)]
1. sn-Glycerol 3-phosphate => 1-Acyl-sn-glycerol 3-phosphate. sn-Glycerol 3-phosphate + Acyl-CoA <=> 1-Acyl-sn-glycerol 3-phosphate + CoA (R00851, EC 2.3.1.15). Catalysed by glycerol-3-phosphate O-acyltransferase / dihydroxyacetone phosphate acyltransferase: LMH87_010931.
2. 1-Acyl-sn-glycerol 3-phosphate => Phosphatidate. Phosphatidate + CoA <=> 1-Acyl-sn-glycerol 3-phosphate + Acyl-CoA (R02241, EC 2.3.1.51). Catalysed by lysophosphatidate acyltransferase: LMH87_008994; lysophospholipid acyltransferase: LMH87_008193; TAG lipase / steryl ester hydrolase / phospholipase A2 / LPA acyltransferase: LMH87_005906; 1-acylglycerol-3-phosphate O-acyltransferase: LMH87_007832.
3. Phosphatidate => 1,2-Diacyl-sn-glycerol. Phosphatidate + H2O <=> 1,2-Diacyl-sn-glycerol + Orthophosphate (R02239, EC 3.1.3.4). Catalysed by phosphatidate phosphatase LPIN: LMH87_006109; diacylglycerol diphosphate phosphatase / phosphatidate phosphatase: LMH87_003375.
4. 1,2-Diacyl-sn-glycerol => Triacylglycerol. Triacylglycerol + CoA <=> 1,2-Diacyl-sn-glycerol + Acyl-CoA (R02251, EC 2.3.1.20). Catalysed by diacylglycerol O-acyltransferase 1: LMH87_007459.

[Acylglycerol degradation (module M00098, complete in this genome)]
1. Triacylglycerol => 1,2-Diacyl-sn-glycerol. Triacylglycerol + H2O <=> 1,2-Diacyl-sn-glycerol + Fatty acid (R02250, EC 3.1.1.3). Catalysed by triacylglycerol lipase: LMH87_000949; TAG lipase / steryl ester hydrolase / phospholipase A2 / LPA acyltransferase: LMH87_005906; TAG lipase / lysophosphatidylethanolamine acyltransferase: LMH87_005120; lipase ATG15: LMH87_007837.
2. 1,2-Diacyl-sn-glycerol => 1-Acylglycerol. 1,2-Diacyl-sn-glycerol + H2O <=> 1-Acylglycerol + Fatty acid (R02687, EC 3.1.1.3). Catalysed by triacylglycerol lipase: LMH87_000949; TAG lipase / steryl ester hydrolase / phospholipase A2 / LPA acyltransferase: LMH87_005906; TAG lipase / lysophosphatidylethanolamine acyltransferase: LMH87_005120; lipase ATG15: LMH87_007837.
3. 1-Acylglycerol => Glycerol. 1-Acylglycerol + H2O <=> Glycerol + Fatty acid (R01351, EC 3.1.1.23). Catalysed by acylglycerol lipase: LMH87_004485; acylglycerol lipase: LMH87_002471.

[Further reactions]
- sn-Glycerol 3-phosphate => Glycerol. sn-Glycerol 3-phosphate + H2O <=> Glycerol + Orthophosphate (R00841, EC 3.1.3.21). Catalysed by glycerol-1-phosphatase: LMH87_011795.
- Glycerol => sn-Glycerol 3-phosphate. ATP + Glycerol <=> ADP + sn-Glycerol 3-phosphate (R00847, EC 2.7.1.30). Catalysed by glycerol kinase: LMH87_003358.
- 1-Acylglycerol => 1,2-Diacyl-sn-glycerol. Acyl-CoA + 1-Acylglycerol <=> CoA + 1,2-Diacyl-sn-glycerol (R03755, EC 2.3.1.22). Catalysed by 2-acylglycerol O-acyltransferase 2: LMH87_012051.
- Digalactosyl-diacylglycerol => 1,2-Diacyl-3-beta-D-galactosyl-sn-glycerol. Digalactosyl-diacylglycerol + H2O <=> 1,2-Diacyl-3-beta-D-galactosyl-sn-glycerol + D-Galactose (R04470, EC 3.2.1.22). Catalysed by alpha-galactosidase: LMH87_001228, LMH87_002162, LMH87_005690, LMH87_009304, LMH87_010952, LMH87_011107.
- 1,2-Diacyl-sn-glycerol => Triacylglycerol. Phospholipid + 1,2-Diacyl-sn-glycerol <=> Lysophospholipid + Triacylglycerol (R05333, EC 2.3.1.158). Catalysed by phospholipid:diacylglycerol acyltransferase: LMH87_005827.
- 1-Acylglycerol => 1,2-Diacyl-sn-glycerol. 2,3-Dehydroacyl-CoA + 1-Acylglycerol <=> CoA + 1,2-Diacyl-sn-glycerol (R03756, EC 2.3.1.22). Catalysed by 2-acylglycerol O-acyltransferase 2: LMH87_012051.
- Glycerone => Glycerone phosphate. ATP + Glycerone <=> ADP + Glycerone phosphate (R01011, EC 2.7.1.29). Catalysed by triose/dihydroxyacetone kinase / FAD-AMP lyase (cyclizing): LMH87_001276, LMH87_002450, LMH87_003445.
- D-Glyceraldehyde <=> D-Glycerate. D-Glyceraldehyde + NAD+ + H2O <=> D-Glycerate + NADH + H+ (R01752, EC 1.2.1.3). Catalysed by aldehyde dehydrogenase (NAD+): LMH87_003076, LMH87_005898, LMH87_007207, LMH87_011087.
- D-Glycerate => 3-Phospho-D-glycerate. ATP + D-Glycerate <=> ADP + 3-Phospho-D-glycerate (R01514, EC 2.7.1.31). Catalysed by D-glycerate 3-kinase: LMH87_006378.
- Glycerol <=> D-Glyceraldehyde. Glycerol + NADP+ <=> D-Glyceraldehyde + NADPH + H+ (R01041, EC 1.1.1.2). Catalysed by alcohol dehydrogenase (NADP+): LMH87_002839, LMH87_008360, LMH87_008953, LMH87_012009.

[Compounds on the reference map, across all species]
UDP-glucose; Acyl-CoA; sn-Glycerol 3-phosphate; D-Glucose 1-phosphate; Glycerone phosphate; Glycerol; Fatty acid; Acyl-[acyl-carrier protein]; Glycerone; 3-Phospho-D-glycerate; D-Glycerate; Phosphatidate; Triacylglycerol; D-Glyceraldehyde; 2-Phospho-D-glycerate; 1,2-Diacyl-sn-glycerol; 1-Acyl-sn-glycerol 3-phosphate; 3-Hydroxypropanal; 1-Acylglycerol; Acyl phosphate; Propane-1,3-diol; 1,2-Diacyl-3-beta-D-galactosyl-sn-glycerol; 3-D-Glucosyl-1,2-diacylglycerol; 2-Acyl-3-O-(beta-D-galactosyl)-sn-glycerol; 1,2-Diacyl-3-[3-(alpha-D-N-acetylneuraminyl)-beta-D-galactosyl]-sn-glycerol; 3-beta-D-Galactosyl-sn-glycerol; Digalactosyl-diacylglycerol; Acyl1-monogalactosyl-diacylglycerol; Diglucosyldiacylglycerol; Glycerophosphoglycoglycerolipid; Lipoteichoic acid; 1,2-Diacyl-3-alpha-D-glucosyl-sn-glycerol; alpha-Kojibiosyldiacylglycerol; UDP-6-sulfoquinovose; Sulfoquinovosyldiacylglycerol; Glycerophosphoglycoglycerolipid; Lipoteichoic acid; 1,2-Diacyl-3-O-[beta-D-galactosyl-(1->6)-beta-D-galactosyl]-sn-glycerol

[Modules complete in this genome]
- Acylglycerol degradation (M00098)
- Triacylglycerol biosynthesis (M00089)

[Related pathways]
- Glycolysis / Gluconeogenesis; Fatty acid degradation; Glycerophospholipid metabolism
